# Pyrimidine metabolism - Umezawaea sp. Da 62-37
KEGG pathway ume00240
Organism: Umezawaea sp. Da 62-37 (Prokaryotes > Bacteria > Actinomycetota > Umezawaea)
Projected from a reference pathway through KEGG orthologs, so not all of it need apply to this organism.
Class: Metabolism > Nucleotide metabolism

## Pyrimidine deoxyribonucleotide biosynthesis, UDP => dTTP (module M00938, complete in this genome)
(1) UDP => dUDP. dUDP + Thioredoxin disulfide + H2O <=> Thioredoxin + UDP (R02018, EC 1.17.4.1). Catalysed by ribonucleoside-diphosphate reductase alpha chain: RM788_36405, RM788_39155; ribonucleoside-diphosphate reductase beta chain: RM788_39150.
(2) dUDP <=> dUTP. ATP + dUDP <=> ADP + dUTP (R02331, EC 2.7.4.6). Catalysed by nucleoside-diphosphate kinase: ndk (RM788_34595).
(3) dUTP => dUMP. dUTP + H2O <=> dUMP + Diphosphate (R02100, EC 3.6.1.23). Catalysed by dUTP diphosphatase: dut (RM788_36930).
(4) dUMP => dTMP. 5,10-Methylenetetrahydrofolate + dUMP + NADPH + H+ <=> Tetrahydrofolate + dTMP + NADP+ (R06613, EC 2.1.1.148). Catalysed by thymidylate synthase (FAD): thyX (RM788_16130).
(5) dTMP => dTDP. ATP + dTMP <=> ADP + dTDP (R02094, EC 2.7.4.9). Catalysed by dTMP kinase: RM788_20585, RM788_26830, RM788_32415, tmk (RM788_43975).
(6) dTDP <=> dTTP. ATP + dTDP <=> ADP + dTTP (R02093, EC 2.7.4.6). Catalysed by nucleoside-diphosphate kinase: ndk.

## Pyrimidine ribonucleotide biosynthesis, UMP => UDP/UTP,CDP/CTP (module M00052, complete in this genome)
(1) UMP <=> UDP. ATP + UMP <=> ADP + UDP (R00158, EC 2.7.4.22). Catalysed by uridylate kinase: pyrH (RM788_16715).
(2) UDP <=> UTP. ATP + UDP <=> ADP + UTP (R00156, EC 2.7.4.6). Catalysed by nucleoside-diphosphate kinase: ndk.
(3) UTP => CTP. ATP + UTP + Ammonia <=> ADP + Orthophosphate + CTP (R00571, EC 6.3.4.2). Catalysed by CTP synthase: RM788_14225. Alternatively: ATP + UTP + L-Glutamine + H2O <=> ADP + Orthophosphate + CTP + L-Glutamate (R00573, EC 6.3.4.2). Catalysed by CTP synthase: RM788_14225.
(4) CTP <=> CDP. ATP + CDP <=> ADP + CTP (R00570, EC 2.7.4.6). Catalysed by nucleoside-diphosphate kinase: ndk.

## Deoxyribonucleotide biosynthesis, ADP/GDP/CDP/UDP => dATP/dGTP/dCTP/dUTP (module M00053, complete in this genome)
(1) ADP => dADP. dADP + Thioredoxin disulfide + H2O <=> Thioredoxin + ADP (R02017, EC 1.17.4.1). Catalysed by ribonucleoside-diphosphate reductase alpha chain: RM788_36405, RM788_39155; ribonucleoside-diphosphate reductase beta chain: RM788_39150.
(2) dADP => dATP. ATP + dADP <=> ADP + dATP (R01137, EC 2.7.4.6). Catalysed by nucleoside-diphosphate kinase: ndk.
(3) New starting compound: GDP => dGDP. dGDP + Thioredoxin disulfide + H2O <=> GDP + Thioredoxin (R02019, EC 1.17.4.1). Catalysed by ribonucleoside-diphosphate reductase alpha chain: RM788_36405, RM788_39155; ribonucleoside-diphosphate reductase beta chain: RM788_39150.
(4) dGDP => dGTP. ATP + dGDP <=> ADP + dGTP (R01857, EC 2.7.4.6). Catalysed by nucleoside-diphosphate kinase: ndk.
(5) New starting compound: CDP => dCDP. dCDP + Thioredoxin disulfide + H2O <=> Thioredoxin + CDP (R02024, EC 1.17.4.1). Catalysed by ribonucleoside-diphosphate reductase alpha chain: RM788_36405, RM788_39155; ribonucleoside-diphosphate reductase beta chain: RM788_39150.
(6) dCDP <=> dCTP. ATP + dCDP <=> ADP + dCTP (R02326, EC 2.7.4.6). Catalysed by nucleoside-diphosphate kinase: ndk.
(7) New starting compound: UDP => dUDP. Reaction R02018 (RM788_36405, RM788_39155, RM788_39150), as in step 1 of module M00938.
(8) dUDP <=> dUTP. Reaction R02331 (ndk), as in step 2 of module M00938.

## De novo pyrimidine biosynthesis, glutamine (+ PRPP) => UMP (module M00051, partly present)
(1) L-Glutamine => Carbamoyl phosphate. 2 ATP + L-Glutamine + HCO3- + H2O <=> 2 ADP + Orthophosphate + L-Glutamate + Carbamoyl phosphate (R00575, EC 6.3.5.5). Catalysed by carbamoyl-phosphate synthase large subunit: carB (RM788_01910), carB (RM788_39470); carbamoyl-phosphate synthase small subunit: carA (RM788_01905), carA (RM788_39465).
(2) Carbamoyl phosphate => N-Carbamoyl-L-aspartate. Carbamoyl phosphate + L-Aspartate <=> Orthophosphate + N-Carbamoyl-L-aspartate (R01397, EC 2.1.3.2). Catalysed by aspartate carbamoyltransferase catalytic subunit: RM788_39450.
(3) N-Carbamoyl-L-aspartate <=> (S)-Dihydroorotate. (S)-Dihydroorotate + H2O <=> N-Carbamoyl-L-aspartate (R01993, EC 3.5.2.3). Catalysed by dihydroorotase: RM788_39455.
(4) (S)-Dihydroorotate <=> Orotate. (S)-Dihydroorotate + Quinone <=> Orotate + Hydroquinone (R01868, EC 1.3.5.2). Catalysed by dihydroorotate dehydrogenase: RM788_16020.
(5) Orotate + 5-Phospho-alpha-D-ribose 1-diphosphate <=> Orotidine 5'-phosphate. Orotidine 5'-phosphate + Diphosphate <=> Orotate + 5-Phospho-alpha-D-ribose 1-diphosphate (R01870, EC 2.4.2.10). Catalysed by orotate phosphoribosyltransferase: RM788_00175, pyrE (RM788_24250), RM788_52630.
(6) Orotidine 5'-phosphate => UMP. Orotidine 5'-phosphate <=> UMP + CO2 (R00965, EC 4.1.1.23). Catalysed by orotidine-5'-phosphate decarboxylase: pyrF (RM788_39475).

## Pyrimidine degradation, uracil => beta-alanine, thymine => 3-aminoisobutanoate (module M00046, partly present)
(1) Uracil <=> 5,6-Dihydrouracil. Reaction R00978 or R00977. No gene is listed for this step.
(2) 5,6-Dihydrouracil <=> 3-Ureidopropionate. 5,6-Dihydrouracil + H2O <=> 3-Ureidopropionate (R02269, EC 3.5.2.2). Catalysed by dihydropyrimidinase: hydA (RM788_11065).
(3) 3-Ureidopropionate => beta-Alanine. 3-Ureidopropionate + H2O <=> beta-Alanine + CO2 + Ammonia (R00905, EC 3.5.1.6). Catalysed by beta-ureidopropionase: RM788_11060; beta-ureidopropionase / N-carbamoyl-L-amino-acid hydrolase: RM788_04555, RM788_20300.
(4) New starting compound: Thymine <=> (R)-5,6-Dihydrothymine. Reaction R01415 or R11026. No gene is listed for this step.
(5) (R)-5,6-Dihydrothymine <=> (R)-3-Ureidoisobutyrate. (R)-5,6-Dihydrothymine + H2O <=> (R)-3-Ureidoisobutyrate (R03055, EC 3.5.2.2). Catalysed by dihydropyrimidinase: hydA.
(6) (R)-3-Ureidoisobutyrate => (R)-3-Amino-2-methylpropanoate. (R)-3-Ureidoisobutyrate + H2O <=> (R)-3-Amino-2-methylpropanoate + CO2 + Ammonia (R04666, EC 3.5.1.6). Catalysed by beta-ureidopropionase: RM788_11060; beta-ureidopropionase / N-carbamoyl-L-amino-acid hydrolase: RM788_04555, RM788_20300.

## Further reactions
  Uracil => UMP. UMP + Diphosphate <=> Uracil + 5-Phospho-alpha-D-ribose 1-diphosphate (R00966, EC 2.4.2.9). Catalysed by uracil phosphoribosyltransferase: upp (RM788_06200), upp (RM788_21150); pyrimidine operon attenuation protein / uracil phosphoribosyltransferase: pyrR (RM788_39445).
  UMP => Uridine. UMP + H2O <=> Uridine + Orthophosphate (R00963, EC 3.1.3.5). Catalysed by 5'-nucleotidase: RM788_26090; 5'-nucleotidase: RM788_27800.
  Uracil <=> Pseudouridine 5'-phosphate. Uracil + D-Ribose 5-phosphate <=> Pseudouridine 5'-phosphate + H2O (R01055, EC 4.2.1.70). Catalysed by pseudouridylate synthase: RM788_06210, RM788_36690, RM788_51355.
  dUMP => dUDP. ATP + dUMP <=> ADP + dUDP (R02098, EC 2.7.4.9). Catalysed by dTMP kinase: RM788_20585, RM788_26830, RM788_32415, tmk.
  dUMP => Deoxyuridine. dUMP + H2O <=> Deoxyuridine + Orthophosphate (R02102, EC 3.1.3.5). Catalysed by 5'-nucleotidase: RM788_26090; 5'-nucleotidase: RM788_27800.
  Deoxyuridine => dUMP. ATP + Deoxyuridine <=> ADP + dUMP (R02099, EC 2.7.1.21). Catalysed by thymidine kinase: RM788_00585.
  Deoxyuridine <=> Uracil. Deoxyuridine + Orthophosphate <=> Uracil + 2-Deoxy-D-ribose 1-phosphate (R02484, EC 2.4.2.4). Catalysed by thymidine phosphorylase: RM788_21235.
  dTMP => Thymidine. dTMP + H2O <=> Thymidine + Orthophosphate (R01569, EC 3.1.3.5). Catalysed by 5'-nucleotidase: RM788_26090; 5'-nucleotidase: RM788_27800.
  Thymidine => dTMP. ATP + Thymidine <=> ADP + dTMP (R01567, EC 2.7.1.21). Catalysed by thymidine kinase: RM788_00585.
  Thymidine <=> Thymine + 2-Deoxy-D-ribose 1-phosphate. Thymidine + Orthophosphate <=> Thymine + 2-Deoxy-D-ribose 1-phosphate (R01570, EC 2.4.2.4). Catalysed by thymidine phosphorylase: RM788_21235.
  dTTP => dTMP. dTTP + H2O <=> dTMP + Diphosphate (R11323, EC 3.6.1.-). Catalysed by nucleoside triphosphate pyrophosphatase: RM788_20965.
  UTP => UMP. UTP + H2O <=> UMP + Diphosphate (R00662, EC 3.6.1.-). Catalysed by nucleoside triphosphate pyrophosphatase: RM788_20965.
  CTP => CMP. CTP + H2O <=> CMP + Diphosphate (R00515, EC 3.6.1.-). Catalysed by nucleoside triphosphate pyrophosphatase: RM788_20965.
  Cytosine => Uracil. Cytosine + H2O <=> Uracil + Ammonia (R00974, EC 3.5.4.1). Catalysed by cytosine/creatinine deaminase: RM788_14085.
  CMP => Cytidine. CMP + H2O <=> Cytidine + Orthophosphate (R00511, EC 3.1.3.5). Catalysed by 5'-nucleotidase: RM788_26090; 5'-nucleotidase: RM788_27800.
  CMP <=> CDP. ATP + CMP <=> ADP + CDP (R00512, EC 2.7.4.25). Catalysed by CMP/dCMP kinase: cmk (RM788_37725).
  dCMP => Deoxycytidine. dCMP + H2O <=> Deoxycytidine + Orthophosphate (R01664, EC 3.1.3.5). Catalysed by 5'-nucleotidase: RM788_26090; 5'-nucleotidase: RM788_27800.
  dCMP <=> dCDP. ATP + dCMP <=> ADP + dCDP (R01665, EC 2.7.4.25). Catalysed by CMP/dCMP kinase: cmk.
  2'-Deoxy-5-hydroxymethylcytidine-5'-diphosphate => 2'-Deoxy-5-hydroxymethylcytidine-5'-triphosphate. 2'-Deoxy-5-hydroxymethylcytidine-5'-diphosphate + ATP <=> 2'-Deoxy-5-hydroxymethylcytidine-5'-triphosphate + ADP (R00139, EC 2.7.4.6). Catalysed by nucleoside-diphosphate kinase: ndk.
  Deoxycytidine => Deoxyuridine. Deoxycytidine + H2O <=> Deoxyuridine + Ammonia (R02485, EC 3.5.4.5). Catalysed by cytidine deaminase: RM788_21240.
  dCTP => dUTP. dCTP + H2O <=> dUTP + Ammonia (R02325, EC 3.5.4.13). Catalysed by dCTP deaminase: dcd (RM788_24350).
  Cytidine => Uridine. Cytidine + H2O <=> Uridine + Ammonia (R01878, EC 3.5.4.5). Catalysed by cytidine deaminase: RM788_21240.
  5-Methylcytosine => Thymine. 5-Methylcytosine + H2O <=> Thymine + Ammonia (R01411, EC 3.5.4.1). Catalysed by cytosine/creatinine deaminase: RM788_14085.
  2',3'-Cyclic UMP => 3'-UMP. 2',3'-Cyclic UMP + H2O <=> 3'-UMP (R03538, EC 3.1.4.16). Catalysed by 2',3'-cyclic-nucleotide 2'-phosphodiesterase / 3'-nucleotidase: RM788_13240.
  3'-UMP => Uridine. 3'-UMP + H2O <=> Uridine + Orthophosphate (R01877, EC 3.1.3.6). Catalysed by 2',3'-cyclic-nucleotide 2'-phosphodiesterase / 3'-nucleotidase: RM788_13240.
  2',3'-Cyclic CMP => 3'-CMP. 2',3'-Cyclic CMP + H2O <=> 3'-CMP (R03929, EC 3.1.4.16). Catalysed by 2',3'-cyclic-nucleotide 2'-phosphodiesterase / 3'-nucleotidase: RM788_13240.
  3'-CMP => Cytidine. 3'-CMP + H2O <=> Cytidine + Orthophosphate (R02370, EC 3.1.3.6). Catalysed by 2',3'-cyclic-nucleotide 2'-phosphodiesterase / 3'-nucleotidase: RM788_13240.

## Modules complete in this genome
  Pyrimidine ribonucleotide biosynthesis, UMP => UDP/UTP,CDP/CTP (M00052)
  Deoxyribonucleotide biosynthesis, ADP/GDP/CDP/UDP => dATP/dGTP/dCTP/dUTP (M00053)
  Pyrimidine deoxyribonucleotide biosynthesis, UDP => dTTP (M00938)
